One subsystem of AGORA2 Bacteroides cellulosilyticus ERR2221108, a genome-scale metabolic model of Bacteroides cellulosilyticus ERR2221108, version 2.01: 4 reactions and 3 genes.

1. Dimethylallyltranstransferase, EC 2.5.1.1
   Dimethylallyl diphosphate + Isopentenyl diphosphate => Geranyl diphosphate + Diphosphate  (cytosol)
   Genes: ERR2221108.contigs.RAST.CDS.3206 and unknown genes

2. Geranyltranstransferase, EC 2.5.1.10
   Geranyl diphosphate + Isopentenyl diphosphate => Farnesyl diphosphate + Diphosphate  (cytosol)
   Genes: unknown genes and ERR2221108.contigs.RAST.CDS.3206

3. Farnesyltranstransferase, EC 2.5.1.29
   Farnesyl diphosphate + Isopentenyl diphosphate => 2-trans,6-trans,10-trans-geranylgeranyl diphosphate(3-) + Diphosphate  (cytosol)
   Genes: ERR2221108.contigs.RAST.CDS.3206

4. Farnesyltranstransferase (Trans, Trans, Cis-Geranylgeranyl Diphosphate-Generating), EC 2.5.1.-
   Farnesyl diphosphate + Isopentenyl diphosphate => Diphosphate + trans,trans,cis-Geranylgeranyl diphosphate  (cytosol)
   Genes: ERR2221108.contigs.RAST.CDS.1626 or ERR2221108.contigs.RAST.CDS.3842

Genes: ERR2221108.contigs.RAST.CDS.3206, ERR2221108.contigs.RAST.CDS.1626, ERR2221108.contigs.RAST.CDS.3842

Subsystem: Cholesterol metabolism